Neuroactive ligand signaling - Auxenochlorella protothecoides
KEGG pathway apro04082
Organism: Auxenochlorella protothecoides (Eukaryotes > Plants > Green algae > Trebouxiophyceae)
The steps and any description are KEGG's general ones. This genome's genes are matched to them by orthology.
Class: Environmental Information Processing > Signaling molecules and interaction

## Interactions and regulation (reference wiring, genes placed by orthology)
  Key: -> activation, -| inhibition, => induced expression, =| repressed expression, --- binding, -+- dissociation, ..> indirect effect, -/- lost interaction, ... state change.
  4-Aminobutanoate is linked to F751_4126 [SLC32A] (relation type not given)
  Glycine is linked to F751_4126 [SLC32A] (relation type not given)

## Genes
  F751_6210: cAMP-dependent protein kinase catalytic subunit alpha [K04345; EC 2.7.11.11]
  F751_4126: Vacuolar amino acid transporter 1 [K15015]
